MapMan bin: Protein modification > targeting peptide maturation > endomembrane system > SPC endoplasmic signal peptidase complex > component SPCs2
Species: Daucus carota
Database: MapMan bin assignment (PLAZA 5.0)
Identifier: 18.11.1.1.3
Parent bin: Protein modification > targeting peptide maturation > endomembrane system > SPC endoplasmic signal peptidase complex

Genes assigned to this bin (1):
- DCAR_011789
